Glycolysis/gluconeogenesis in Ruminococcus gnavus ATCC 29149
Subsystem of AGORA2 Ruminococcus gnavus ATCC 29149, a genome-scale metabolic model of Ruminococcus gnavus ATCC 29149, version 2.01. It holds 32 reactions and 38 genes.

1. 6-phospho-beta-glucosidase, EC 3.2.1.86
   Water + Salicin 6-phosphate -> 2-(Hydroxymethyl)phenol + D-Glucose 6-phosphate  (cytosol)
   Genes: 411470.6.peg.1514 or 411470.6.peg.2134 or 411470.6.peg.2250 or 411470.6.peg.2365 or 411470.6.peg.718

2. alpha-D-Glucose 6-phosphate ketol-isomerase, EC 5.3.1.9
   D-Glucose 6-phosphate <-> beta-D-glucose 6-phosphate  (cytosol)
   Genes: 411470.6.peg.2745

3. beta-D-Glucose 6-phosphate ketol-isomerase, EC 5.3.1.9
   beta-D-glucose 6-phosphate <-> D-Fructose 6-phosphate  (cytosol)
   Genes: 411470.6.peg.2745

4. Phosphofructokinase, EC 2.7.1.11
   ATP + D-Fructose 6-phosphate -> ADP + D-Fructose 1,6-bisphosphate + proton  (cytosol)
   Genes: 411470.6.1178_22.peg or 411470.6.2677_22.peg

5. Fructose-Bisphosphate Aldolase, EC 4.1.2.13
   D-Fructose 1,6-bisphosphate <-> Dihydroxyacetone phosphate + Glyceraldehyde 3-phosphate  (cytosol)
   Genes: 411470.6.1412_5.peg

6. Triose-Phosphate Isomerase, EC 5.3.1.1
   Dihydroxyacetone phosphate <-> Glyceraldehyde 3-phosphate  (cytosol)
   Genes: 411470.6.1528_45.peg

7. Glyceraldehyde-3-Phosphate Dehydrogenase, EC 1.2.1.12, 1.2.1.59
   Glyceraldehyde 3-phosphate + Nicotinamide adenine dinucleotide + hydrogenphosphate <-> 3-Phospho-D-glyceroyl phosphate + proton + Nicotinamide adenine dinucleotide - reduced  (cytosol)
   Genes: 411470.6.1526_11.peg

8. Phosphoglycerate Kinase, EC 2.7.2.3
   3-Phospho-D-glycerate + ATP <-> 3-Phospho-D-glyceroyl phosphate + ADP  (cytosol)
   Genes: 411470.6.1527_30.peg

9. Fructose-Bisphosphatase, EC 3.1.3.11
   D-Fructose 1,6-bisphosphate + Water -> D-Fructose 6-phosphate + hydrogenphosphate  (cytosol)
   Genes: 411470.6.3114_9.peg

10. Pyrophosphate--fructose 6-phosphate 1-phosphotransferase, beta subunit (EC 2.7.1.90)
   D-Fructose 6-phosphate + Diphosphate -> D-Fructose 1,6-bisphosphate + proton + hydrogenphosphate  (cytosol)
   Genes: 411470.6.2540_26.peg

11. Glucose-6-Phosphate Isomerase, EC 5.3.1.9
   D-Glucose 6-phosphate <-> D-Fructose 6-phosphate  (cytosol)
   Genes: 411470.6.2745_27.peg

12. Phosphoglucomutase, EC 5.4.2.2, 5.4.2.5, 5.4.2.8
   D-Glucose 1-phosphate <-> D-Glucose 6-phosphate  (cytosol)

13. Salicin 6 phosphate glucohydrolase, EC 3.2.1.86
   Water + Salicin 6-phosphate -> 2-(Hydroxymethyl)phenol + beta-D-glucose 6-phosphate  (cytosol)
   Genes: 411470.6.peg.1514 or 411470.6.peg.2134 or 411470.6.peg.2250 or 411470.6.peg.2365 or 411470.6.peg.718

14. Arbutin 6-phosphate glucohydrolase, EC 3.2.1.86
   Arbutin 6-phosphate + Water -> D-Glucose 6-phosphate + Hydroquinone  (cytosol)
   Genes: 411470.6.peg.1514 or 411470.6.peg.2134 or 411470.6.peg.2250 or 411470.6.peg.2365 or 411470.6.peg.718

15. Arbutin 6-phosphate glucohydrolase, EC 3.2.1.86
   Arbutin 6-phosphate + Water -> beta-D-glucose 6-phosphate + Hydroquinone  (cytosol)
   Genes: 411470.6.peg.1514 or 411470.6.peg.2134 or 411470.6.peg.2250 or 411470.6.peg.2365 or 411470.6.peg.718

16. alcohol dehydrogenase (ethanol), EC 1.1.1.1, 1.1.1.71
   Ethanol + Nicotinamide adenine dinucleotide <-> Acetaldehyde + proton + Nicotinamide adenine dinucleotide - reduced  (cytosol)
   Genes: 411470.6.peg.1313 or 411470.6.peg.2315 or 411470.6.peg.472 or 411470.6.peg.895

17. Aldehyde Dehydrogenase (Acetaldehyde, NAD), EC 1.2.1.3, 1.2.1.5
   Acetaldehyde + Water + Nicotinamide adenine dinucleotide -> Acetate + 2 proton + Nicotinamide adenine dinucleotide - reduced  (cytosol)
   Genes: 411470.6.peg.1312 or 411470.6.peg.3340

18. 6-phospho-beta-glucosidase, EC 3.2.1.86
   6-Phospho-beta-D-glucosyl-(1,4)-D-glucose + Water -> D-Glucose 6-phosphate + D-glucose  (cytosol)
   Genes: 411470.6.peg.1514 or 411470.6.peg.2134 or 411470.6.peg.2250 or 411470.6.peg.2365 or 411470.6.peg.718

19. aldose 1-epimerase (glucose), reversible, EC 5.1.3.3
   beta D-glucose <-> D-glucose  (cytosol)
   Genes: 411470.6.peg.1567

20. Hexokinase (D-Glucose:ATP), EC 2.7.1.1, 2.7.1.2
   ATP + D-glucose -> ADP + D-Glucose 6-phosphate + proton  (cytosol)
   Genes: 411470.6.peg.2925

21. Enolase, EC 4.2.1.11
   D-Glycerate 2-phosphate <-> Water + Phosphoenolpyruvate  (cytosol)
   Genes: 411470.6.3387_3.peg or 411470.6.724_3.peg

22. Pyruvate Kinase, EC 2.7.1.40
   ADP + proton + Phosphoenolpyruvate -> ATP + Pyruvate  (cytosol)
   Genes: 411470.6.452_36.peg

23. L-Lactate Dehydrogenase, EC 1.1.1.27
   L-lactate + Nicotinamide adenine dinucleotide <-> proton + Nicotinamide adenine dinucleotide - reduced + Pyruvate  (cytosol)
   Genes: 411470.6.peg.1160 or 411470.6.peg.2193 or 411470.6.peg.526

24. Pyruvate,phosphate dikinase., EC 2.7.9.1
   ATP + hydrogenphosphate + Pyruvate -> AMP + proton + Phosphoenolpyruvate + Diphosphate  (cytosol)
   Genes: 411470.6.peg.2978

25. fructose-1-phosphate kinase, EC 2.7.1.56
   ATP + D-Fructose 1-phosphate -> ADP + D-Fructose 1,6-bisphosphate + proton  (cytosol)
   Genes: 411470.6.peg.1481 or 411470.6.peg.915

26. glucose-1-phosphate adenylyltransferase, EC 2.7.7.27
   ATP + D-Glucose 1-phosphate + proton -> ADP alpha-D-glucoside(2-) + Diphosphate  (cytosol)
   Genes: 411470.6.peg.1373 and 411470.6.peg.1565 and 411470.6.peg.1566

27. ATPD-glucose 6-phosphotransferase, EC 2.7.1.1
   ATP + beta D-glucose -> ADP + beta-D-glucose 6-phosphate + proton  (cytosol)
   Genes: 411470.6.peg.2925

28. pyruvate dehydrogenase (dihydrolipoamide) reversible, EC 2.3.1.12
   S-Acetyldihydrolipoamide + Coenzyme A <-> Acetyl-CoA + dihydrolipoamide  (cytosol)

29. pyruvate dehydrogenase (dihydrolipoamide dehydrogenase), EC 1.8.1.4
   dihydrolipoamide + Nicotinamide adenine dinucleotide -> proton + lipoamide + Nicotinamide adenine dinucleotide - reduced  (cytosol)

30. Phosphofructokinase, EC 2.7.1.11
   ATP + D-Tagatose 6-phosphate -> ADP + proton + D-Tagatose 1,6-biphosphate  (cytosol)
   Genes: 411470.6.peg.1178 or 411470.6.peg.1481 or 411470.6.peg.2540 or 411470.6.peg.2677 or 411470.6.peg.915

31. Phosphoglycerate Mutase, EC 5.4.2.1, 5.4.2.11, 5.4.2.12
   D-Glycerate 2-phosphate <-> 3-Phospho-D-glycerate  (cytosol)

32. D-Glyceraldehyde:NAD+ Oxidoreductase Ec:1.2.1.3
   D-Glyceraldehyde + Water + Nicotinamide adenine dinucleotide <-> D-glycerate + 2 proton + Nicotinamide adenine dinucleotide - reduced  (cytosol)
   Genes: 411470.6.peg.1312 or 411470.6.peg.3340